Rathayibacter_sp__Leaf296_SEED_model (roschlec/phdproject): Propanoate metabolism
Organism: Rathayibacter sp. Leaf296
14 reactions and 14 genes.
The model file names no subsystems; reactions are grouped by the subsystem or pathway that their identifiers have in BiGG, VMH, KEGG or MetaCyc, so a group may be only a fragment of its pathway.

- Methylisocitrate <=> Pyruvate + Succinate in the cytosol_0. 2S 3R 3 hydroxybutane 1 2 3 tricarboxylate pyruvate lyase succinate forming (EC 4.1.3.30), encoded by fig|1736327.6.peg.1589.
- Pyruvate + Malonyl-CoA <=> Acetyl-CoA + Oxaloacetate in the cytosol_0. Malonyl CoA pyruvate carboxytransferase (EC 2.1.3.1), encoded by fig|1736327.6.peg.3425 or fig|1736327.6.peg.1827.
- Pyruvate + D-methylmalonyl-CoA <=> Oxaloacetate + Propionyl-CoA in the cytosol_0. (S)-2-Methyl-3-oxopropanoyl-CoA:pyruvate carboxyltransferase (EC 2.1.3.1), encoded by fig|1736327.6.peg.3425 or fig|1736327.6.peg.1827.
- H2O + Oxaloacetate + Propionyl-CoA => CoA + H+ + 2-Methylcitrate in the cytosol_0. propanoyl CoA oxaloacetate C propanoyltransferase thioester hydrolysing 1 carboxyethyl forming (EC 2.3.3.5, 4.1.3.31), encoded by fig|1736327.6.peg.1590.
- 2-Methylcitrate <=> H2O + cis-2-Methylaconitate in the cytosol_0. 2-Hydroxybutane-1,2,3-tricarboxylate hydro-lyase (EC 4.2.1.79), encoded by fig|1736327.6.peg.251.
- Methylisocitrate <=> H2O + cis-2-Methylaconitate in the cytosol_0. (2S,3R)-3-Hydroxybutane-1,2,3-tricarboxylate hydro-lyase (EC 4.2.1.99), encoded by fig|1736327.6.peg.1657.
- Phosphate + Propionyl-CoA <=> CoA + Propionyl phosphate in the cytosol_0. propanoyl CoA phosphate propanoyltransferase (EC 2.3.1.-, 2.3.1.222, 2.3.1.8), encoded by fig|1736327.6.peg.3218.
- ATP + Propionate <=> ADP + Propionyl phosphate in the cytosol_0. ATP propanoate phosphotransferase (EC 2.7.2.1, 2.7.2.15), encoded by fig|1736327.6.peg.3217.
- ATP + CoA + Propionate <=> ADP + Phosphate + Propionyl-CoA in the cytosol_0. Propanoate:CoA ligase (ADP-forming) (EC 6.2.1.13), encoded by (fig|1736327.6.peg.1071 or fig|1736327.6.peg.3580 or fig|1736327.6.peg.3192) and unknown gene.
- NADP + CoA + 3-Oxopropanoate <=> NADPH + H+ + Malonyl-CoA in the cytosol_0. 3 oxopropanoate NADP plus oxidoreductase CoA malonylating (EC 1.2.1.-, 1.2.1.18, 1.2.1.75), encoded by fig|1736327.6.peg.3207.
- PPi + Propionyladenylate => ATP + Propionate in the cytosol_0. ATP propanoate adenylyltransferase (EC 6.2.1.1, 6.2.1.17), encoded by fig|1736327.6.peg.3580 or fig|1736327.6.peg.1071 or fig|1736327.6.peg.3192.
- CoA + Propionyladenylate => AMP + H+ + Propionyl-CoA in the cytosol_0. Propionyladenylate CoA propionyltransferase (EC 6.2.1.1, 6.2.1.17), encoded by fig|1736327.6.peg.1071 or fig|1736327.6.peg.3580 or fig|1736327.6.peg.3192.
- H2O + D-methylmalonyl-CoA <=> CoA + H+ + Methylmalonate in the cytosol_0. (S)-Methylmalonyl-CoA hydrolase (EC 3.1.2.17), encoded by fig|1736327.6.peg.952.
- NAD + 2-Hydroxybutyrate <=> NADH + H+ + 2-Oxobutyrate in the cytosol_0. 2-Hydroxybutyrate:NAD+ oxidoreductase (EC 1.1.1.27), encoded by fig|1736327.6.peg.1871.

Genes: fig|1736327.6.peg.3425, fig|1736327.6.peg.1827, fig|1736327.6.peg.1590, fig|1736327.6.peg.1589, fig|1736327.6.peg.3207, fig|1736327.6.peg.3218, fig|1736327.6.peg.3580, fig|1736327.6.peg.1071, fig|1736327.6.peg.3192, fig|1736327.6.peg.251, fig|1736327.6.peg.3217, fig|1736327.6.peg.1657, fig|1736327.6.peg.952, fig|1736327.6.peg.1871